Polyketide sugar unit biosynthesis - Shewanella pealeana
KEGG pathway spl00523
Organism: Shewanella pealeana (Prokaryotes > Bacteria > other Gammaproteobacteria > Shewanella)
Projected from a reference pathway through KEGG orthologs, so not all of it need apply to this organism.
Class: Metabolism > Metabolism of terpenoids and polyketides

dTDP-L-Rha biosynthesis, Glc-1P => dTDP-L-Rha (module M00793, complete in this genome):
Step 1: D-Glucose 1-phosphate => dTDP-glucose. dTTP + D-Glucose 1-phosphate <=> Diphosphate + dTDP-glucose (R02328, EC 2.7.7.24). Catalysed by glucose-1-phosphate thymidylyltransferase: Spea_1399.
Step 2: dTDP-glucose => dTDP-4-oxo-6-deoxy-D-glucose. dTDP-glucose <=> dTDP-4-oxo-6-deoxy-D-glucose + H2O (R06513, EC 4.2.1.46). Catalysed by dTDP-glucose 4,6-dehydratase: Spea_1398.
Step 3: dTDP-4-oxo-6-deoxy-D-glucose <=> dTDP-4-dehydro-beta-L-rhamnose (R06514, EC 5.1.3.13). Catalysed by dTDP-4-dehydrorhamnose 3,5-epimerase: Spea_1420.
Step 4: dTDP-4-dehydro-beta-L-rhamnose => dTDP-L-rhamnose. dTDP-L-rhamnose + NADP+ <=> dTDP-4-dehydro-beta-L-rhamnose + NADPH + H+ (R02777, EC 1.1.1.133). Catalysed by dTDP-4-dehydrorhamnose reductase: Spea_1437.

Modules complete in this genome:
* dTDP-L-Rha biosynthesis, Glc-1P => dTDP-L-Rha (M00793)
